Organism: Wickerhamiella sorbophila. Proteins placed by automatic annotation (unreviewed entries).

Sub-pathway: AMP from IMP
Step 1 of 2: adenylosuccinate synthase (EC 6.3.4.4). Genes: B9G98_01539 (A0A2T0FG33)
  IMP + L-aspartate + GTP = N(6)-(1,2-dicarboxyethyl)-AMP + GDP + phosphate + 2 H(+) [RHEA:15753]
Step 2 of 2: adenylosuccinate lyase (EC 4.3.2.2). Genes: B9G98_01576 (A0A2T0FG35)
  N(6)-(1,2-dicarboxyethyl)-AMP = fumarate + AMP [RHEA:16853]
  (2S)-2-[5-amino-1-(5-phospho-beta-D-ribosyl)imidazole-4-carboxamido]succinate = 5-amino-1-(5-phospho-beta-D-ribosyl)imidazole-4-carboxamide + fumarate [RHEA:23920]

Pathway: AMP biosynthesis via de novo pathway (purine metabolism) in Wickerhamiella sorbophila.
